Organism: Kribbella sandramycini. Proteins placed by automatic annotation (unreviewed entries).

Sub-pathway: pyridoxine 5'-phosphate from D-erythrose 4-phosphate
Step 3 of 5: phosphoserine transaminase (EC 2.6.1.52). Genes: serC (HPO96_29920, A0A7Y4L548)
  O-phospho-L-serine + 2-oxoglutarate = 3-phosphooxypyruvate + L-glutamate [RHEA:14329]
  4-(phosphooxy)-L-threonine + 2-oxoglutarate = (R)-3-hydroxy-2-oxo-4-phosphooxybutanoate + L-glutamate [RHEA:16573]

Pathway: pyridoxine 5'-phosphate biosynthesis (cofactor biosynthesis) in Kribbella sandramycini.
